MapMan bin: Protein translocation > mitochondrion > inner mitochondrion membrane Tat translocation system > component mtTatB
Species: Chenopodium quinoa
Database: MapMan bin assignment (MapMan store resource 546)
Identifier: 23.2.6.2
Parent bin: Protein translocation > mitochondrion > inner mitochondrion membrane Tat translocation system

Genes assigned to this bin (2):
- aur62011949-ra
- aur62032263-ra
